Pathway: Peroxisome - Buchananella felis
KEGG pathway bfy04146
Organism: Buchananella felis (Prokaryotes > Bacteria > Actinomycetota > Buchananella)
The steps and any description are KEGG's general ones. This genome's genes are matched to them by orthology.
Only part of this genome's gene assignments is listed here.
Class: Cellular Processes > Transport and catabolism

## Genes
  nudC (ABYF36_01980): NAD+ diphosphatase [K03426; EC 3.6.1.22]
  ABYF36_02480: catalase [K03781; EC 1.11.1.6]
